One subsystem of EMBL GEMs Gracilibacillus halophilus YIM C55 5, a genome-scale metabolic model of Gracilibacillus halophilus YIM C55 5: 15 reactions and 11 genes.
The model file names no subsystems; reactions are grouped by the subsystem or pathway that their identifiers have in BiGG, VMH, KEGG or MetaCyc, so a group may be only a fragment of its pathway.

- H+ + 2 Pyruvate → (S)-2-Acetolactate + CO2 in the cytosol. Acetolactate synthase (EC 2.2.1.6), encoded by WP_003467184.1 and WP_003467185.1.
- (R)-2,3-Dihydroxy-3-methylbutanoate + NADP+ ⇌ (S)-2-Acetolactate + H+ + NADPH in the cytosol. Ketol-acid reductoisomerase (2,3-dihydroxy-3-methylbutanoate) (EC 1.1.1.86), encoded by WP_003467182.1.
- (R)-2,3-Dihydroxy-3-methylbutanoate → 3-Methyl-2-oxobutanoate + H2O in the cytosol. Dihydroxy-acid dehydratase (2,3-dihydroxy-3-methylbutanoate) (EC 4.2.1.9), encoded by WP_003470075.1.
- 3-Methyl-2-oxobutanoate + Acetyl-CoA + H2O → 3-Carboxy-3-hydroxy-4-methylpentanoate + CoA + H+ in the cytosol. 2-isopropylmalate synthase (EC 2.3.3.13), encoded by WP_003467171.1 or WP_083875512.1.
- 2-Isopropylmaleate + H2O ⇌ 3-Carboxy-3-hydroxy-4-methylpentanoate in the cytosol. 2-isopropylmalate hydratase (EC 4.2.1.33), encoded by WP_003467165.1 and WP_003467167.1.
- 2-Oxoglutarate + L-Valine ⇌ 3-Methyl-2-oxobutanoate + L-Glutamate in the cytosol. Valine transaminase (EC 2.6.1.6), encoded by WP_003467815.1.
- 2-Oxoglutarate + L-Isoleucine ⇌ (S)-3-Methyl-2-oxopentanoate + L-Glutamate in the cytosol. Isoleucine transaminase (EC 2.6.1.42), encoded by WP_003467815.1.
- 2-Oxoglutarate + L-Leucine ⇌ 4-Methyl-2-oxopentanoate + L-Glutamate in the cytosol. Leucine transaminase (EC 2.6.1.67), encoded by WP_003467815.1.
- 3-Carboxy-2-hydroxy-4-methylpentanoate + NAD+ → 3-Carboxy-4-methyl-2-oxopentanoate + H+ + NADH in the cytosol. 3-isopropylmalate dehydrogenase (EC 1.1.1.85), encoded by WP_003467169.1.
- 3-Carboxy-4-methyl-2-oxopentanoate + H+ → 4-Methyl-2-oxopentanoate + CO2 in the cytosol. 2-Oxo-4-methyl-3-carboxypentanoate decarboxylation (EC 1.1.1.85), spontaneous (no gene).
- 3-Carboxy-2-hydroxy-4-methylpentanoate ⇌ 2-Isopropylmaleate + H2O in the cytosol. 3-isopropylmalate dehydratase (EC 4.2.1.33), encoded by WP_003467165.1 and WP_003467167.1.
- L-Threonine → 2-Oxobutanoate + Ammonium in the cytosol. L-threonine deaminase (EC 4.3.1.19), encoded by WP_003467846.1.
- 2-Oxobutanoate + H+ + Pyruvate → (S)-2-Aceto-2-hydroxybutanoate + CO2 in the cytosol. 2-aceto-2-hydroxybutanoate synthase (EC 2.2.1.6), encoded by WP_003467184.1 and WP_003467185.1.
- (S)-2-Aceto-2-hydroxybutanoate + H+ + NADPH ⇌ (R)-2,3-Dihydroxy-3-methylpentanoate + NADP+ in the cytosol. Ketol-acid reductoisomerase (2-Acetolactate) (EC 1.1.1.86), encoded by WP_003467182.1.
- (R)-2,3-Dihydroxy-3-methylpentanoate → (S)-3-Methyl-2-oxopentanoate + H2O in the cytosol. Dihydroxy-acid dehydratase (2,3-dihydroxy-3-methylpentanoate) (EC 4.2.1.9), encoded by WP_003470075.1.

Subsystem: Valine, leucine, and isoleucine metabolism